# beta-Lactam resistance - Bacillus freudenreichii
KEGG pathway bfd01501
Organism: Bacillus freudenreichii (Prokaryotes > Bacteria > Bacilli > Bacillus)
The steps and any description are KEGG's general ones. This genome's genes are matched to them by orthology.
Class: Human Diseases > Drug resistance: antimicrobial

Interactions and regulation (reference wiring, genes placed by orthology)
  Key: -> activation, -| inhibition, => induced expression, =| repressed expression, --- binding, -+- dissociation, ..> indirect effect, -/- lost interaction, ... state change.
  beta-Lactam antibiotics -| ponA_2/pbp1A_1B/ponA_4; pdpF; ponA_3; swrC_4
  beta-Lactam antibiotics -> oppA group (oppA, dppB_2, dppC, oppD, gsiA_4) (indirect effect)

Genes
  oppA (NCTC4823_03069): oligopeptide ABC transporter binding lipoprotein [K15580]
  dppB_2 (NCTC4823_03068): binding-protein-dependent transport systems inner membrane component [K15581]
  dppC (NCTC4823_03067): dipeptide ABC transporter permease DppC [K15582]
  oppD (NCTC4823_03066): peptide ABC transporter ATP-binding protein [K15583]
  gsiA_4 (NCTC4823_03065): oligopeptide/dipeptide ABC transporter ATPase [K10823]
  swrC_4 (NCTC4823_02688): acriflavin resistance protein [K18138]
  ponA_2 (NCTC4823_02061): penicillin-binding protein [K05366; EC 2.4.99.28, 3.4.16.4]
  pbp1A_1B (NCTC4823_03225): penicillin-binding proteins 1A/1B [K05366; EC 2.4.99.28, 3.4.16.4]
  ponA_4 (NCTC4823_04054): 1A family penicillin-binding protein [K05366; EC 2.4.99.28, 3.4.16.4]
  pdpF (NCTC4823_01298): penicillin-binding protein 1A [K03693]
  ponA_3 (NCTC4823_02863): penicillin-binding protein, 1A family [K12555; EC 2.4.99.28, 3.4.16.4]
